A KEGG organism pathway
Organism: Paracoccus yeei (Prokaryotes > Bacteria > Alphaproteobacteria > Paracoccus)
Genes are placed on KEGG's reference pathway by orthology. The organism may not use every step.

## Reaction sequence 1
1) Propanoyl-CoA => (S)-Methylmalonyl-CoA. ATP + Propanoyl-CoA + HCO3- <=> ADP + Orthophosphate + (S)-Methylmalonyl-CoA (R01859, EC 6.4.1.3). Catalysed by propionyl-CoA carboxylase alpha subunit: A6J80_17705; propionyl-CoA carboxylase beta subunit: A6J80_17730.
2) (S)-Methylmalonyl-CoA <=> (R)-Methylmalonyl-CoA. (R)-Methylmalonyl-CoA <=> (S)-Methylmalonyl-CoA (R02765, EC 5.1.99.1). Catalysed by methylmalonyl-CoA/ethylmalonyl-CoA epimerase: mce (A6J80_14305).
3) (R)-Methylmalonyl-CoA <=> Succinyl-CoA (R00833, EC 5.4.99.2). Catalysed by methylmalonyl-CoA mutase: A6J80_17685.

## Further reactions
  Propanoyl-CoA <=> Propenoyl-CoA. Electron-transferring flavoprotein + Propanoyl-CoA <=> Reduced electron-transferring flavoprotein + Propenoyl-CoA (R04432, EC 1.3.8.1). Catalysed by butyryl-CoA dehydrogenase: A6J80_00715.
  Propenoyl-CoA <=> 3-Hydroxypropionyl-CoA. 3-Hydroxypropionyl-CoA <=> Propenoyl-CoA + H2O (R03045, EC 4.2.1.17). Catalysed by 3-hydroxyacyl-CoA dehydrogenase / enoyl-CoA hydratase / 3-hydroxybutyryl-CoA epimerase: A6J80_04900.
  3-Oxopropanoate => Acetyl-CoA. 3-Oxopropanoate + CoA + NAD+ <=> Acetyl-CoA + CO2 + NADH + H+ (R00705, EC 1.2.1.18, 1.2.1.27). Catalysed by malonate-semialdehyde dehydrogenase (acetylating) / methylmalonate-semialdehyde dehydrogenase: mmsA (A6J80_04535).
  3-Oxopropanoate => Acetyl-CoA. 3-Oxopropanoate + CoA + NADP+ <=> Acetyl-CoA + CO2 + NADPH + H+ (R00706, EC 1.2.1.18). Catalysed by malonate-semialdehyde dehydrogenase (acetylating) / methylmalonate-semialdehyde dehydrogenase: mmsA.
  (Z)-But-2-ene-1,2,3-tricarboxylate <=> (2S,3R)-3-Hydroxybutane-1,2,3-tricarboxylate. (2S,3R)-3-Hydroxybutane-1,2,3-tricarboxylate <=> (Z)-But-2-ene-1,2,3-tricarboxylate + H2O (R04425, EC 4.2.1.99). Catalysed by aconitate hydratase A / 2-methylisocitrate dehydratase: acnA (A6J80_14350).
  (2S,3R)-3-Hydroxybutane-1,2,3-tricarboxylate <=> Succinate. (2S,3R)-3-Hydroxybutane-1,2,3-tricarboxylate <=> Pyruvate + Succinate (R00409, EC 4.1.3.30). Catalysed by methylisocitrate lyase: prpB (A6J80_20720).
  Propanoyl-CoA <=> Propionyladenylate. Propionyladenylate + CoA <=> AMP + Propanoyl-CoA (R00926, EC 6.2.1.1, 6.2.1.17). Catalysed by acetyl-CoA synthetase: A6J80_00700, acs (A6J80_02135), acs (A6J80_20100); propionyl-CoA synthetase: prpE (A6J80_15570).
  Propionyladenylate <=> Propanoate. ATP + Propanoate <=> Diphosphate + Propionyladenylate (R01354, EC 6.2.1.1, 6.2.1.17). Catalysed by acetyl-CoA synthetase: A6J80_00700, acs; propionyl-CoA synthetase: prpE.
  Propanoyl phosphate <=> Propanoyl-CoA. Propanoyl-CoA + Orthophosphate <=> Propanoyl phosphate + CoA (R00921, EC 2.3.1.8). Catalysed by phosphate acetyltransferase: pta (A6J80_00995), pta (A6J80_14020), A6J80_14135, A6J80_14225, A6J80_21285.
  Enzyme N6-(dihydrolipoyl)lysine => Enzyme N6-(lipoyl)lysine. Enzyme N6-(dihydrolipoyl)lysine + NAD+ <=> Enzyme N6-(lipoyl)lysine + NADH + H+ (R07618, EC 1.8.1.4). Catalysed by dihydrolipoyl dehydrogenase: lpdA (A6J80_13240), lpdA (A6J80_14910).
  Propanoate <=> Propanoyl phosphate. ATP + Propanoate <=> ADP + Propanoyl phosphate (R01353, EC 2.7.2.1). Catalysed by acetate kinase: A6J80_21290.
  beta-Alanine <=> 3-Oxopropanoate. beta-Alanine + 2-Oxoglutarate <=> 3-Oxopropanoate + L-Glutamate (R00908, EC 2.6.1.19). Catalysed by 4-aminobutyrate aminotransferase: gabT (A6J80_11985).
  Acetyl-CoA => Malonyl-CoA. ATP + Acetyl-CoA + HCO3- <=> ADP + Orthophosphate + Malonyl-CoA (R00742, EC 6.4.1.2). Catalysed by acetyl-CoA carboxylase, biotin carboxylase subunit: accC (A6J80_19175); acetyl-CoA carboxylase carboxyl transferase subunit alpha: A6J80_11990; acetyl-CoA carboxylase carboxyl transferase subunit beta: A6J80_13620; acetyl-CoA carboxylase biotin carboxyl carrier protein: accB (A6J80_19170).
  Malonyl-CoA => Acetyl-CoA. Malonyl-CoA <=> Acetyl-CoA + CO2 (R00233, EC 4.1.1.9). Catalysed by malonyl-CoA decarboxylase: A6J80_15845.
  (S)-Methylmalonate semialdehyde => Propanoyl-CoA. (S)-Methylmalonate semialdehyde + CoA + NAD+ <=> Propanoyl-CoA + CO2 + NADH + H+ (R00935, EC 1.2.1.27). Catalysed by malonate-semialdehyde dehydrogenase (acetylating) / methylmalonate-semialdehyde dehydrogenase: mmsA.
  Succinate <=> Succinyl-CoA. ATP + Succinate + CoA <=> ADP + Orthophosphate + Succinyl-CoA (R00405, EC 6.2.1.5). Catalysed by succinyl-CoA synthetase alpha subunit: A6J80_13270; succinyl-CoA synthetase beta subunit: A6J80_13280.

## Compounds on the reference map, across all species
Acetyl-CoA; Oxaloacetate; Succinate; Thiamin diphosphate; Malonyl-CoA; Succinyl-CoA; beta-Alanine; Propanoyl-CoA; 2-Oxobutanoate; Glycerone phosphate; Propanoate; (S)-Lactate; 3-Oxopropanoate; (S)-Lactaldehyde; Propanal; Acrylic acid; Methylglyoxal; Propane-1,2-diol; (S)-Methylmalonyl-CoA; Propynoate; Lactoyl-CoA; Propenoyl-CoA; 3-Hydroxypropanoate; (R)-Methylmalonyl-CoA; Methylmalonate; 2-Methylcitrate; beta-Alanyl-CoA; Propanoyl phosphate; (Z)-But-2-ene-1,2,3-tricarboxylate; (2S,3R)-3-Hydroxybutane-1,2,3-tricarboxylate; Hydroxyacetone; 3-Hydroxypropionyl-CoA; Propane-1-ol; Propionyladenylate; 2-Hydroxybutanoic acid; 3-Oxopropionyl-CoA; (S)-Methylmalonate semialdehyde; Enzyme N6-(lipoyl)lysine; Enzyme N6-(dihydrolipoyl)lysine; 2-(alpha-Hydroxypropyl)thiamine diphosphate; Enzyme N6-(S-propyldihydrolipoyl)lysine; 2-Methyl-trans-aconitate

Name of this pathway: Propanoate metabolism - Paracoccus yeei
KEGG pathway pye00640
Class: Metabolism > Carbohydrate metabolism

## Modules complete in this genome
  Propanoyl-CoA metabolism, propanoyl-CoA => succinyl-CoA (M00741)

## Related pathways
  Glycolysis / Gluconeogenesis; Citrate cycle (TCA cycle); Glycine, serine and threonine metabolism; Cysteine and methionine metabolism; Valine, leucine and isoleucine degradation; beta-Alanine metabolism; Pyruvate metabolism; C5-Branched dibasic acid metabolism; Pantothenate and CoA biosynthesis
